Pathway: Chemokine signaling pathway - Sorex fumeus (smoky shrew)
KEGG pathway sfum04062
Organism: Sorex fumeus (smoky shrew) (Eukaryotes > Animals > Mammals > Eulipotyphla)
The steps and any description are KEGG's general ones. This genome's genes are matched to them by orthology.
Class: Organismal Systems > Immune system

## Interactions and regulation (reference wiring, genes placed by orthology)
* CXCL6 group (CXCL6, PPBP, CXCL8, CXCL9, CXCL10, CXCL11, CXCL12, CXCL13, CXCL16, PF4V1, CXCL14, CX3CL1, CCL5, CCL19, CCL20, CCL21, CCL24, CCL26, CCL27, CCL28, 130020753 [CXCL1_2_3], 130032607 [CXCL12], 130017821 [XCL], 130035043 [CCL3], 130035922 [CCL4], 130035031 [CCL8], 130035418 [CCL11], 130035032 [CCL13], 130043691 [CCL22], 130026500 [CCL27]) activates CXCR2 group (CXCR2, CXCR4, CXCR5, CXCR6, XCR1, CX3CR1, CCR8, CCR6, CCR9, CCR4, CCR7, CCR1, CCR3, CCR10, 130021175 [CXCR2], 130037898 [CCR2], 130037901 [CCR5]) by binding.
* CXCR2 group activates JAK2/JAK3 and GNAI1/GNAI2/GNAI3.
* CXCR2 group is linked to 130027969 [GNAQ] (relation type not given).
* JAK2/JAK3 activates STAT1 group (STAT1, STAT2, STAT3, STAT5B) by phosphorylation.
* GNAI1/GNAI2/GNAI3 inhibits ADCY2 group (ADCY2, ADCY3, ADCY4, ADCY5, ADCY6, ADCY7, ADCY8, ADCY9, 130017598 [ADCY1]).
* GNAI1/GNAI2/GNAI3 activates LYN group (LYN, HCK, FGR, SRC, 130017145 [HCK]).
* GNAI1/GNAI2/GNAI3 dissociates from GNB1 group (GNB1, GNB2, GNB3, GNB5, GNG2, GNG3, GNG4, GNG5, GNG7, GNG8, GNG10, GNG11, GNG12, GNG14, GNGT1, GNGT2, 130018300 [GNB4], 130019771 [GNG11]).
* ADCY2 group activates PRKACA/PRKACB via 3',5'-Cyclic AMP.
* GNB1 group activates PREX1, PIK3CA group (PIK3CA, PIK3CD, PIK3CB, PIK3R1, PIK3R2, PIK3R3) and PLCB1 group (PLCB1, PLCB4, PLCB3, PLCB2, PLCG1, PLCG2).
* PIK3CA group indirectly activates HRAS/KRAS/NRAS and 130036496 [PRKCZ].
* PIK3CA group activates AKT3/AKT1/AKT2 and PREX1 via Phosphatidylinositol-3,4,5-trisphosphate.
* PIK3CA group activates ITK.
* PIK3CA group activates PTK2 by phosphorylation.
* 130036496 [PRKCZ] activates MAPK1/MAPK3.
* HRAS/KRAS/NRAS activates RAF1/BRAF.
* RAF1/BRAF activates MAP2K1 by phosphorylation.
* MAP2K1 activates MAPK1/MAPK3 by phosphorylation.
* PREX1 activates RAC1 group (RAC1, RAC2, RAC3, 130029695 [RAC1]).
* RAC1 group indirectly activates PAK1.
* AKT3/AKT1/AKT2 acts indirectly on CHUK/IKBKB/IKBKG (phosphorylation).
* AKT3/AKT1/AKT2 inhibits GSK3A/GSK3B and FOXO3 by phosphorylation.
* CHUK/IKBKB/IKBKG phosphorylates NFKBIA/NFKBIB.
* NFKBIA/NFKBIB dissociates from NFKB1/RELA.
* ITK activates VAV1/VAV2/VAV3.
* VAV1/VAV2/VAV3 activates RAC1 group and RHOA.
* VAV1/VAV2/VAV3 indirectly activates CDC42/130031678 [CDC42].
* CDC42/130031678 [CDC42] activates PAK1, WAS and the complex of PARD3 + 130036496 [PRKCZ] + TIAM1.
* RHOA activates ROCK1/ROCK2.
* PTK2 activates PXN by phosphorylation.
* PTK2 binds BCAR1.
* BCAR1 binds CRKL/CRK.
* PLCB1 group activates D-myo-Inositol 1,4,5-trisphosphate.
* PLCB1 group activates PRKCB/PRKCD via Diacylglycerol.
* PRKCB/PRKCD indirectly activates NCF1 and PTK2B.
* PTK2B activates the complex of PTK2 + CRKL/CRK + BCAR1 + PXN.
* LYN group activates SHC1 group (SHC1, SHC2, SHC3, SHC4) and ITK.
* LYN group activates PIK3CA group, the complex of DOCK2 + ELMO1, PTK2B and PTK2 by phosphorylation.
* LYN group is linked to PIK3CG/130024369 [PIK3R5_6] (relation type not given).
* SHC1 group binds GRB2.
* GRB2 binds SOS1/SOS2.
* SOS1/SOS2 indirectly activates HRAS/KRAS/NRAS.
* PIK3CG/130024369 [PIK3R5_6] is linked to Phosphatidylinositol-3,4,5-trisphosphate (relation type not given).
* PIK3CG/130024369 [PIK3R5_6] is linked to ITK, PTK2, HRAS/KRAS/NRAS and 130036496 [PRKCZ] (relation type not given).
* The complex of DOCK2 + ELMO1 activates RAC1 group.
* PTK2B binds PXN and CRKL/CRK.
* 130027969 [GNAQ] is linked to PLCB1 group (relation type not given).
* GRK7 group (GRK7, GRK1, GRK3, GRK2, GRK6, GRK5, GRK4) phosphorylates CXCR2 group.
* TIAM1 activates RAC1 group.
* ARRB2/ARRB1 binds CXCR2 group.
* Diacylglycerol indirectly activates RASGRP2.
* RASGRP2 activates RAP1A group (RAP1A, RAP1B, 130035337 [RAP1B], 130040052 [RAP1B], 130040161 [RAP1B]).
* RAP1A group indirectly activates CDC42/130031678 [CDC42].
* Calcium cation indirectly activates RASGRP2.
* Calcium cation activates PRKCB/PRKCD.

## Genes
* GRK7 (130030693): (RefSeq) rhodopsin kinase GRK7 [K00909; EC 2.7.11.14]
* GRK1 (130037843): (RefSeq) rhodopsin kinase GRK1 [K00909; EC 2.7.11.14]
* GRK3 (130023892): (RefSeq) beta-adrenergic receptor kinase 2 isoform X1 [K00910; EC 2.7.11.15]
* GRK2 (130039753): (RefSeq) beta-adrenergic receptor kinase 1 isoform X1 [K00910; EC 2.7.11.15]
* PIK3CA (130020125): (RefSeq) phosphatidylinositol 4,5-bisphosphate 3-kinase catalytic subunit alpha isoform [K00922; EC 2.7.1.153]
* PIK3CD (130020360): (RefSeq) phosphatidylinositol 4,5-bisphosphate 3-kinase catalytic subunit delta isoform isoform X1 [K00922; EC 2.7.1.153]
* PIK3CB (130030750): (RefSeq) phosphatidylinositol 4,5-bisphosphate 3-kinase catalytic subunit beta isoform [K00922; EC 2.7.1.153]
* PLCG1 (130030466): (RefSeq) 1-phosphatidylinositol 4,5-bisphosphate phosphodiesterase gamma-1 isoform X1 [K01116; EC 3.1.4.11]
* BAD (130039811): Bcl-2-antagonist of cell death [K02158]
* NFKB1 (130023569): nuclear factor NF-kappa-B p105 subunit [K02580]
* NFKBIB (130043866): NF-kappa-B inhibitor beta [K02581]
* PIK3R1 (130021713): (RefSeq) phosphatidylinositol 3-kinase regulatory subunit alpha isoform X1 [K02649]
* PIK3R2 (130028969): (RefSeq) phosphatidylinositol 3-kinase regulatory subunit beta [K02649]
* PIK3R3 (130039072): (RefSeq) phosphatidylinositol 3-kinase regulatory subunit gamma [K02649]
* HRAS (130039909): GTPase HRas isoform X1 [K02833]
* GSK3B (130018567): (RefSeq) glycogen synthase kinase-3 beta isoform X1 [K03083; EC 2.7.11.26]
* SOS1 (130038759): son of sevenless homolog 1 isoform X1 [K03099]
* SOS2 (130041980): son of sevenless homolog 2 isoform X1 [K03099]
* CCR1 (130037900): C-C chemokine receptor type 1 [K04176]
* 130037898: C-C chemokine receptor type 2 [K04177]
* CCR3 (130037899): C-C chemokine receptor type 3 [K04178]
* CCR4 (130037834): C-C chemokine receptor type 4 [K04179]
* 130037901: C-C chemokine receptor type 5-like [K04180]
* CCR6 (130033289): C-C chemokine receptor type 6 [K04181]
* CCR7 (130036047): C-C chemokine receptor type 7 [K04182]
* CCR8 (130037507): C-C chemokine receptor type 8 [K04183]
* CCR9 (130037751): C-C chemokine receptor type 9 [K04184]
* CCR10 (130035116): C-C chemokine receptor type 10 [K04185]
* CXCR4 (130026910): C-X-C chemokine receptor type 4 [K04189]
* CXCR5 (130016919): C-X-C chemokine receptor type 5 [K04190]
* CXCR6 (130037562): C-X-C chemokine receptor type 6 [K04191]
* CX3CR1 (130037700): CX3C chemokine receptor 1 [K04192]
* XCR1 (130037866): XC chemokine receptor 1 [K04193]
* PARD3 (130039234): partitioning defective protein 3 [K04237]
* PRKACA (130028691): cAMP-dependent protein kinase catalytic subunit alpha [K04345; EC 2.7.11.11]
* PRKACB (130032069): cAMP-dependent protein kinase catalytic subunit beta isoform X1 [K04345; EC 2.7.11.11]
* GNG12 (130020314): guanine nucleotide-binding protein G(I)/G(S)/G(O) subunit gamma-12 [K04347]
* GNG14 (130028776): putative guanine nucleotide-binding protein G(I)/G(S)/G(O) subunit gamma-14 [K04347]
* RAP1A (130015799): (RefSeq) ras-related protein Rap-1A [K04353]
* GRB2 (130045178): growth factor receptor-bound protein 2 [K04364]
* BRAF (130032457): serine/threonine-protein kinase B-raf isoform X1 [K04365; EC 2.7.11.1]
* RAF1 (130037521): RAF proto-oncogene serine/threonine-protein kinase isoform X1 [K04366; EC 2.7.11.1]
* MAP2K1 (130035238): dual specificity mitogen-activated protein kinase kinase 1 isoform X1 [K04368; EC 2.7.12.2]
* MAPK1 (130029757): mitogen-activated protein kinase 1 [K04371; EC 2.7.11.24]
* MAPK3 (130045948): mitogen-activated protein kinase 3 isoform X1 [K04371; EC 2.7.11.24]
* 130029695: ras-related C3 botulinum toxin substrate 1-like [K04392]
* RAC1 (130036647): (RefSeq) ras-related C3 botulinum toxin substrate 1 [K04392]
* 130031678: cell division control protein 42 homolog [K04393]
* CDC42 (130031683): (RefSeq) cell division control protein 42 homolog isoform X1 [K04393]
* PAK1 (130045254): (RefSeq) serine/threonine-protein kinase PAK 1 [K04409; EC 2.7.11.1]
* CRKL (130029614): C-crk adapter molecule crk [K04438]
* CRK (130035432): C-crk adapter molecule crk [K04438]
* ARRB2 (130024406): (RefSeq) beta-arrestin-2 isoform X1 [K04439]
* ARRB1 (130025035): (RefSeq) beta-arrestin-1 isoform X1 [K04439]
* JAK2 (130016227): (RefSeq) tyrosine-protein kinase JAK2 [K04447; EC 2.7.10.2]
* AKT3 (130016552): (RefSeq) RAC-gamma serine\/threonine-protein kinase isoform X1 [K04456; EC 2.7.11.1]
* AKT1 (130023234): (RefSeq) RAC-alpha serine\/threonine-protein kinase [K04456; EC 2.7.11.1]
* AKT2 (130043398): (RefSeq) RAC-beta serine\/threonine-protein kinase [K04456; EC 2.7.11.1]
* CHUK (130029727): (RefSeq) inhibitor of nuclear factor kappa-B kinase subunit alpha [K04467; EC 2.7.11.10]
* RHOA (130037246): (RefSeq) transforming protein RhoA [K04513]
* ROCK1 (130045195): (RefSeq) rho-associated protein kinase 1 isoform X1 [K04514; EC 2.7.11.39]
* GNB1 (130036575): guanine nucleotide-binding protein G(I)/G(S)/G(T) subunit beta-1 [K04536]
* GNB2 (130036507): guanine nucleotide-binding protein G(I)/G(S)/G(T) subunit beta-2 [K04537]
* 130018300: guanine nucleotide-binding protein subunit beta-4 [K04538]
* GNB5 (130024717): guanine nucleotide-binding protein subunit beta-5 [K04539]
* GNG3 (130039770): guanine nucleotide-binding protein G(I)/G(S)/G(O) subunit gamma-3 [K04540]
* GNG4 (130022928): guanine nucleotide-binding protein G(I)/G(S)/G(O) subunit gamma-4 [K04541]
* GNG5 (130031638): guanine nucleotide-binding protein G(I)/G(S)/G(O) subunit gamma-5 [K04542]
* GNG7 (130022460): guanine nucleotide-binding protein G(I)/G(S)/G(O) subunit gamma-7 [K04543]
* GNG8 (130044369): guanine nucleotide-binding protein G(I)/G(S)/G(O) subunit gamma-8 [K04544]
* GNG10 (130026468): guanine nucleotide-binding protein G(I)/G(S)/G(O) subunit gamma-10 [K04545]
* 130019771: guanine nucleotide-binding protein G(I)\/G(S)\/G(O) subunit gamma-11-like [K04546]
* GNG11 (130027581): guanine nucleotide-binding protein G(I)/G(S)/G(O) subunit gamma-11 [K04546]
* GNGT1 (130027678): guanine nucleotide-binding protein G(T) subunit gamma-T1 [K04548]
* GNGT2 (130035963): guanine nucleotide-binding protein G(I)/G(S)/G(O) subunit gamma-T2 [K04549]
* GNAI1 (130027449): guanine nucleotide-binding protein G(i) subunit alpha-1 [K04630]
* GNAI2 (130037632): guanine nucleotide-binding protein G(i) subunit alpha-2 [K04630]
* GNAI3 (130046184): guanine nucleotide-binding protein G(i) subunit alpha-3 [K04630]
* 130027969: guanine nucleotide-binding protein G(q) subunit alpha [K04634]
* STAT3 (130035353): signal transducer and activator of transcription 3 [K04692]
* NFKBIA (130041473): (RefSeq) NF-kappa-B inhibitor alpha [K04734]
* RELA (130040016): transcription factor p65 [K04735]
* CXCR2 (130020941): C-X-C chemokine receptor type 2 [K05050]
* 130021175: C-X-C chemokine receptor type 2 [K05050]
* PF4V1 (130020797): platelet factor 4 [K05407]
* 130035043: C-C motif chemokine 3-like [K05408]
* CXCL9 (130020805): C-X-C motif chemokine 9 [K05416]
* 130020753: C-X-C motif chemokine 2-like isoform X1 [K05505]
* CXCL6 (130020573): C-X-C motif chemokine 5/6 [K05506]
* 130017821: C motif chemokine [K05507]
* CX3CL1 (130044472): C-X3-C motif chemokine 1 [K05508]
* CCL19 (130026582): C-C motif chemokine 19 [K05512]
* CCL28 (130021448): C-C motif chemokine 28 [K05513]
* SRC (130030056): (RefSeq) proto-oncogene tyrosine-protein kinase Src isoform X1 [K05704; EC 2.7.10.2]
* PTK2 (130020311): (RefSeq) focal adhesion kinase 1 isoform X1 [K05725; EC 2.7.10.2]
* BCAR1 (130044103): breast cancer anti-estrogen resistance 1 [K05726]
* VAV1 (130018864): guanine nucleotide exchange factor VAV [K05730]
* VAV2 (130040730): guanine nucleotide exchange factor VAV [K05730]
* VAV3 (130046117): guanine nucleotide exchange factor VAV [K05730]
* TIAM1 (130018534): T-lymphoma invasion and metastasis-inducing protein 1 [K05731]
* WAS (130036756): (RefSeq) actin nucleation-promoting factor WAS [K05747]
* PXN (130039147): paxillin [K05760]
* LYN (130016671): (RefSeq) tyrosine-protein kinase Lyn isoform X1 [K05854; EC 2.7.10.2]
* PLCB1 (130030026): (RefSeq) 1-phosphatidylinositol 4,5-bisphosphate phosphodiesterase beta-1 isoform X1 [K05858; EC 3.1.4.11]
* PLCB4 (130030099): (RefSeq) 1-phosphatidylinositol 4,5-bisphosphate phosphodiesterase beta-4 isoform X1 [K05858; EC 3.1.4.11]
* PLCB3 (130039789): (RefSeq) 1-phosphatidylinositol 4,5-bisphosphate phosphodiesterase beta-3 [K05858; EC 3.1.4.11]
* PLCB2 (130041441): (RefSeq) 1-phosphatidylinositol 4,5-bisphosphate phosphodiesterase beta-2 [K05858; EC 3.1.4.11]
* PLCG2 (130043787): (RefSeq) LOW QUALITY PROTEIN: 1-phosphatidylinositol 4,5-bisphosphate phosphodiesterase gamma-2 [K05859; EC 3.1.4.11]
* PTK2B (130023593): (RefSeq) protein-tyrosine kinase 2-beta [K05871; EC 2.7.10.2]
* PRKCD (130037423): (RefSeq) protein kinase C delta type [K06068; EC 2.7.11.13]
* SHC1 (130031711): SHC-transforming protein 1 isoform X1 [K06279]
* IKBKB (130026074): (RefSeq) inhibitor of nuclear factor kappa-B kinase subunit beta [K07209; EC 2.7.11.10]
* IKBKG (130017945): inhibitor of nuclear factor kappa-B kinase subunit gamma [K07210]
* ITK (130022146): (RefSeq) tyrosine-protein kinase ITK\/TSK isoform X1 [K07363; EC 2.7.10.2]
* GNB3 (130016161): guanine nucleotide-binding protein G(I)/G(S)/G(T) subunit beta-3 [K07825]
* GNG2 (130041799): guanine nucleotide-binding protein G(I)/G(S)/G(O) subunit gamma-2 [K07826]
* KRAS (130042439): GTPase KRas isoform X1 [K07827]
* NRAS (130015763): GTPase NRas [K07828]
* 130035337: ras-related protein Rap-1b-like [K07836]
* RAP1B (130038956): (RefSeq) ras-related protein Rap-1b [K07836]
* 130040052: ras-related protein Rap-1b-like [K07836]
* 130040161: LOW QUALITY PROTEIN: ras-related protein Rap-1b-like [K07836]
* RAC2 (130044849): (RefSeq) ras-related C3 botulinum toxin substrate 2 [K07860]
* RAC3 (130024916): (RefSeq) ras-related C3 botulinum toxin substrate 3 isoform X1 [K07861]
* NCF1 (130045009): (RefSeq) neutrophil cytosol factor 1 [K08011]
* 130017598: adenylate cyclase type 1 [K08041; EC 4.6.1.1]
* ADCY2 (130018356): (RefSeq) adenylate cyclase type 2 [K08042; EC 4.6.1.1]
* ADCY3 (130031339): (RefSeq) adenylate cyclase type 3 [K08043; EC 4.6.1.1]
* ADCY4 (130041522): (RefSeq) adenylate cyclase type 4 [K08044; EC 4.6.1.1]
* ADCY5 (130034999): adenylate cyclase type 5 [K08045; EC 4.6.1.1]
* ADCY6 (130029208): (RefSeq) adenylate cyclase type 6 isoform X1 [K08046; EC 4.6.1.1]
* ADCY7 (130043807): (RefSeq) adenylate cyclase type 7 isoform X1 [K08047; EC 4.6.1.1]
* ADCY8 (130037605): (RefSeq) adenylate cyclase type 8 isoform X1 [K08048; EC 4.6.1.1]
* ADCY9 (130042783): (RefSeq) adenylate cyclase type 9 [K08049; EC 4.6.1.1]
* GRK6 (130022143): (RefSeq) G protein-coupled receptor kinase 6 isoform X1 [K08291; EC 2.7.11.16]
* GRK5 (130029883): (RefSeq) G protein-coupled receptor kinase 5 isoform X1 [K08291; EC 2.7.11.16]
* GRK4 (130040775): (RefSeq) G protein-coupled receptor kinase 4 isoform X1 [K08291; EC 2.7.11.16]
* GSK3A (130043550): (RefSeq) glycogen synthase kinase-3 alpha [K08822; EC 2.7.11.26]
* FGR (130031348): (RefSeq) tyrosine-protein kinase Fgr [K08891; EC 2.7.10.2]
* 130017145: tyrosine-protein kinase HCK [K08893; EC 2.7.10.2]
* HCK (130030411): (RefSeq) tyrosine-protein kinase HCK [K08893; EC 2.7.10.2]
* FOXO3 (130033373): forkhead box protein O3 [K09408]
* PPBP (130020781): platelet basic protein [K10029]
* CXCL8 (130020787): interleukin 8 [K10030]
* 130032607: C-X-C motif chemokine 12 [K10031]
* CXCL12 (130038646): C-X-C motif chemokine 12 [K10031]
* CXCL13 (130020804): C-X-C motif chemokine 13 [K10032]
* CXCL14 (130032770): C-X-C motif chemokine 14 [K10033]
* CXCL16 (130024407): C-X-C motif chemokine 16 [K10035]
* JAK3 (130028927): (RefSeq) tyrosine-protein kinase JAK3 [K11218; EC 2.7.10.2]
* STAT1 (130021040): signal transducer and activator of transcription 1 [K11220]
* STAT2 (130029142): signal transducer and activator of transcription 2 [K11221]
* STAT5B (130035382): signal transducer and activator of transcription 5B [K11224]
* RASGRP2 (130039884): RAS guanyl-releasing protein 2 [K12361]
* PREX1 (130017710): phosphatidylinositol-3,4,5-trisphosphate-dependent Rac exchanger 1 protein [K12365]
* ELMO1 (130027427): engulfment and cell motility protein 1 [K12366]
* DOCK2 (130041063): (RefSeq) dedicator of cytokinesis protein 2 [K12367]
* CCL5 (130035747): C-C motif chemokine 5 [K12499]
* CXCL10 (130020641): C-X-C motif chemokine 10 [K12671]
* CXCL11 (130020563): C-X-C motif chemokine 11 [K12672]
* 130035922: C-C motif chemokine 4 [K12964]
* CCL20 (130030169): C-C motif chemokine 20 [K14625]
* CCL21 (130026513): C-C motif chemokine 21 [K16062]
* 130035032: C-C motif chemokine 13 [K16595]
* 130035031: C-C motif chemokine 8 [K16596]
* 130035418: C-C motif chemokine 11 [K16597]
* 130026500: C-C motif chemokine 27 [K16598]
* CCL27 (130026581): C-C motif chemokine 27 [K16598]
* ROCK2 (130031562): (RefSeq) rho-associated protein kinase 2 isoform X1 [K17388; EC 2.7.11.39]
* SHC2 (130022114): SHC-transforming protein 2 [K17447]
* SHC3 (130035187): SHC-transforming protein 3 [K17448]
* SHC4 (130043108): SHC-transforming protein 4 [K17449]
* 130036496: protein kinase C zeta type-like [K18952; EC 2.7.11.13]
* PRKCB (130045897): (RefSeq) protein kinase C beta type isoform X1 [K19662; EC 2.7.11.13]
* 130043691: C-C motif chemokine 22 [K21095]
* CCL26 (130017568): C-C motif chemokine 26 [K21096]
* CCL24 (130017549): C-C motif chemokine 24 [K21097]
* PIK3CG (130027657): (RefSeq) phosphatidylinositol 4,5-bisphosphate 3-kinase catalytic subunit gamma isoform [K21289; EC 2.7.1.153]
* 130024369: phosphoinositide 3-kinase regulatory subunit 5-like [K21290]
